KDO(2)-lipid A biosynthesis in Glacieibacterium arshaanense

Class: Glycolipid biosynthesis. Proteins placed by automatic annotation (unreviewed entries).

Other members. Genes: acpP (EUV02_09885, A0A4Y9EN63)
